Lysine biosynthesis - Phycisphaera mikurensis
KEGG pathway phm00300
Organism: Phycisphaera mikurensis (Prokaryotes > Bacteria > Planctomycetota > Phycisphaera)
Genes are placed on KEGG's reference pathway by orthology. The organism may not use every step.
Class: Metabolism > Amino acid metabolism

Lysine biosynthesis, DAP aminotransferase pathway, aspartate => lysine (module M00527, complete in this genome):
Step 1: L-Aspartate => 4-Phospho-L-aspartate. ATP + L-Aspartate <=> ADP + 4-Phospho-L-aspartate (R00480, EC 2.7.2.4). Catalysed by aspartate kinase: lysC (PSMK_30360).
Step 2: 4-Phospho-L-aspartate => L-Aspartate 4-semialdehyde. L-Aspartate 4-semialdehyde + Orthophosphate + NADP+ <=> 4-Phospho-L-aspartate + NADPH + H+ (R02291, EC 1.2.1.11). Catalysed by aspartate-semialdehyde dehydrogenase: asd (PSMK_03900).
Step 3: L-Aspartate 4-semialdehyde => (2S,4S)-4-Hydroxy-2,3,4,5-tetrahydrodipicolinate. L-Aspartate 4-semialdehyde + Pyruvate <=> (2S,4S)-4-Hydroxy-2,3,4,5-tetrahydrodipicolinate + H2O (R10147, EC 4.3.3.7). Catalysed by 4-hydroxy-tetrahydrodipicolinate synthase: dapA (PSMK_07280).
Step 4: (2S,4S)-4-Hydroxy-2,3,4,5-tetrahydrodipicolinate => 2,3,4,5-Tetrahydrodipicolinate. 2,3,4,5-Tetrahydrodipicolinate + NAD+ + H2O <=> (2S,4S)-4-Hydroxy-2,3,4,5-tetrahydrodipicolinate + NADH + H+ (R04198, EC 1.17.1.8). Catalysed by 4-hydroxy-tetrahydrodipicolinate reductase: dapB (PSMK_01500). Alternatively: 2,3,4,5-Tetrahydrodipicolinate + NADP+ + H2O <=> (2S,4S)-4-Hydroxy-2,3,4,5-tetrahydrodipicolinate + NADPH + H+ (R04199, EC 1.17.1.8). Catalysed by 4-hydroxy-tetrahydrodipicolinate reductase: dapB.
Step 5: 2,3,4,5-Tetrahydrodipicolinate <=> LL-2,6-Diaminoheptanedioate. LL-2,6-Diaminoheptanedioate + 2-Oxoglutarate <=> 2,3,4,5-Tetrahydrodipicolinate + L-Glutamate + H2O (R07613, EC 2.6.1.83). Catalysed by LL-diaminopimelate aminotransferase: dapL (PSMK_11600).
Step 6: LL-2,6-Diaminoheptanedioate <=> meso-2,6-Diaminoheptanedioate (R02735, EC 5.1.1.7). Catalysed by diaminopimelate epimerase: dapF (PSMK_30790).
Step 7: meso-2,6-Diaminoheptanedioate => L-Lysine. meso-2,6-Diaminoheptanedioate <=> L-Lysine + CO2 (R00451, EC 4.1.1.20). Catalysed by diaminopimelate decarboxylase: lysA (PSMK_23100).

Further reactions:
- meso-2,6-Diaminoheptanedioate => UDP-N-acetylmuramoyl-L-alanyl-gamma-D-glutamyl-meso-2,6-diaminopimelate. ATP + UDP-N-acetylmuramoyl-L-alanyl-D-glutamate + meso-2,6-Diaminoheptanedioate <=> ADP + Orthophosphate + UDP-N-acetylmuramoyl-L-alanyl-gamma-D-glutamyl-meso-2,6-diaminopimelate (R02788, EC 6.3.2.13). Catalysed by UDP-N-acetylmuramoyl-L-alanyl-D-glutamate--2,6-diaminopimelate ligase: murE (PSMK_05440).
- UDP-N-acetylmuramoyl-L-alanyl-gamma-D-glutamyl-meso-2,6-diaminopimelate => UDP-N-acetylmuramoyl-L-alanyl-D-glutamyl-6-carboxy-L-lysyl-D-alanyl-D-alanine. ATP + UDP-N-acetylmuramoyl-L-alanyl-gamma-D-glutamyl-meso-2,6-diaminopimelate + D-Alanyl-D-alanine <=> ADP + Orthophosphate + UDP-N-acetylmuramoyl-L-alanyl-D-glutamyl-6-carboxy-L-lysyl-D-alanyl-D-alanine (R04617, EC 6.3.2.10). Catalysed by UDP-N-acetylmuramoyl-tripeptide--D-alanyl-D-alanine ligase: murF (PSMK_24970).
- L-Homoserine <=> L-Aspartate 4-semialdehyde. L-Homoserine + NAD+ <=> L-Aspartate 4-semialdehyde + NADH + H+ (R01773, EC 1.1.1.3). Catalysed by homoserine dehydrogenase: hom (PSMK_12590).
- L-Homoserine <=> L-Aspartate 4-semialdehyde. L-Homoserine + NADP+ <=> L-Aspartate 4-semialdehyde + NADPH + H+ (R01775, EC 1.1.1.3). Catalysed by homoserine dehydrogenase: hom.

Modules complete in this genome:
- Lysine biosynthesis, DAP aminotransferase pathway, aspartate => lysine (M00527)
